Arhgap17
Organism: Mus musculus (translated from human by orthology)
Identifier: Q3UIA2
Protein name: Rho GTPase-activating protein 17

Regulation collected from pathway and interaction resources:
1. Trip10 (Cdc42-interacting protein 4) inhibits Arhgap17 [HINT, HPRD, HuRI, Lit-BM-17, SIGNOR; PMID 11431473, 26507661]
2. Prkaca (cAMP-dependent protein kinase catalytic subunit alpha) inhibits Arhgap17 [PhosphoSite, SIGNOR, iPTMnet; PMID 26507661]
3. Signalling regulators without a cited paper, each inhibits Arhgap17: Amot [KEGG]
4. Ar (Androgen receptor) regulates transcription of Arhgap17 [HTRIdb; PMID 20610535]
5. Phosphorylation at Ser698 by Prkaca [PhosphoSite, SIGNOR; PMID 26507661]
6. Binding partners, no direction known: Gm49510 [HINT, IntAct; PMID 33961781, 35271311]; Nherf1 [DOMINO, HINT, SPIKE; PMID 11285285, 33961781]; Pacsin1 [HINT, HPRD, Lit-BM-17, SPIKE; PMID 11431473, 20936779]; Sh3bp1 [HINT, IntAct; PMID 33961781, 35271311]